Organism: Solanum tuberosum
Source: MapMan bin assignment (PLAZA 5.0)

Genes assigned to this bin (1):
- LOC102583668 (uncharacterized LOC102583668)

MapMan bin: Cell cycle organisation > cell cycle control > cyclin-dependent regulation > cyclin activities > cyclin (CYL1)
Identifier: 13.1.1.1.10
Parent bin: Cell cycle organisation > cell cycle control > cyclin-dependent regulation > cyclin activities
